Organism: Zostera marina
Source: MapMan bin assignment (PLAZA 5.0)

Genes assigned to this bin (1):
- Zosma04g23720

MapMan bin: Nucleotide metabolism > pyrimidines > phosphotransfers > plastidial UMP kinase (PUMPKIN)
Identifier: 6.2.3.2
Parent bin: Nucleotide metabolism > pyrimidines > phosphotransfers
